Organism: Mycoplasmopsis columbina SF7. Proteins placed by automatic annotation (unreviewed entries).

Sub-pathway: FAD from FMN
Step 1 of 1: FAD synthase (EC 2.7.7.2). Genes: MCSF7_02081 (F9UKK3)
  FMN + ATP + H(+) = FAD + diphosphate [RHEA:17237]

Pathway: FAD biosynthesis (cofactor biosynthesis) in Mycoplasmopsis columbina SF7.
